Organism: Magnetococcus marinus MC-1, genome GCF_000014865.1 (Alphaproteobacteria); 17 of 24 orthologous groups of one pathway present.

- CysG, Uroporphyrinogen-III C-methyltransferase (COG0007; EC 2.1.1.107): MMC1_RS11425 (WP_011713847.1, 279 aa)
  uroporphyrinogen III + 2 S-adenosyl-L-methionine = precorrin-2 + 2 S-adenosyl-L-homocysteine + H(+)
- CobF, Precorrin-2 methylase (COG2243; EC 2.1.1.130): MMC1_RS16040 (WP_011714684.1, 252 aa)
  precorrin-2 + S-adenosyl-L-methionine = precorrin-3A + S-adenosyl-L-homocysteine + H(+)
- CobJ, Precorrin-3B methylase (COG1010; EC 2.1.1.131): MMC1_RS16025 (WP_011714681.1, 423 aa)
  precorrin-3B + S-adenosyl-L-methionine = precorrin-4 + S-adenosyl-L-homocysteine + 3 H(+)
- CobM, Precorrin-4 methylase (COG2875; EC 2.1.1.133;EC 2.1.1.271): MMC1_RS16065 (WP_011714689.1, 272 aa)
  precorrin-4 + S-adenosyl-L-methionine = precorrin-5 + S-adenosyl-L-homocysteine; Co-precorrin-4 + S-adenosyl-L-methionine = Co-precorrin-5A + S-adenosyl-L-homocysteine + H(+)
- CobL, Precorrin-6B methylase 1 (COG2241; EC 2.1.1.132): MMC1_RS16045 (WP_011714685.1, 423 aa)
  precorrin-6B + 2 S-adenosyl-L-methionine = precorrin-8X + 2 S-adenosyl-L-homocysteine + CO2 + 3 H(+)
- CobL, Precorrin-6B methylase 2 (COG2242; EC 2.1.1.132): MMC1_RS16045 (WP_011714685.1, 423 aa)
  precorrin-6B + 2 S-adenosyl-L-methionine = precorrin-8X + 2 S-adenosyl-L-homocysteine + CO2 + 3 H(+)
- CobH, Precorrin-8X methylmutase CbiC/CobH (COG2082; EC 5.4.99.61): MMC1_RS16055 (WP_011714687.1, 217 aa)
  precorrin-8X + 3 H(+) = hydrogenobyrinate
- CobB, Cobyrinic acid a,c-diamide synthase (COG1797; EC 6.3.5.9;EC6.3.5.11): MMC1_RS08685 (WP_011713360.1, 467 aa), MMC1_RS16070 (WP_011714690.1, 439 aa)
  hydrogenobyrinate + 2 L-glutamine + 2 ATP + 2 H2O = hydrogenobyrinate a,c-diamide + 2 L-glutamate + 2 ADP + 2 phosphate + 2 H(+); cob(II)yrinate + 2 L-glutamine + 2 ATP + 2 H2O = cob(II)yrinate a,c diamide + 2 L-glutamate + 2 ADP + 2 phosphate + 2 H(+)
- BtuR, ATP:corrinoid adenosyltransferase (COG2109; EC 2.5.1.17): MMC1_RS21530 (WP_011712229.1, 393 aa)
  (1) 2 cob(II)alamin + reduced [electron-transfer flavoprotein] + 2 ATP = 2 adenosylcob(III)alamin + 2 triphosphate + oxidized [electron-transfer flavoprotein] + 3 H(+). (2) 2 cob(II)yrinate a,c diamide + reduced [electron-transfer flavoprotein] + 2 ATP = 2 adenosylcob(III)yrinate a,c-diamide + 2 triphosphate + oxidized [electron-transfer flavoprotein] + 3 H(+)
- CobQ, Cobyric acid synthase (COG1492; EC 6.3.5.10): MMC1_RS16020 (WP_041642981.1, 488 aa)
  adenosylcob(III)yrinate a,c-diamide + 4 L-glutamine + 4 ATP + 4 H2O = adenosylcob(III)yrate + 4 L-glutamate + 4 ADP + 4 phosphate + 4 H(+)
- CbiB, Cobalamin biosynthesis protein CobD/CbiB (COG1270; EC 6.3.1.10): MMC1_RS07275 (WP_011713088.1, 306 aa)
  (1) (R)-1-aminopropan-2-yl phosphate + adenosylcob(III)yrate + ATP = adenosylcob(III)inamide phosphate + ADP + phosphate + H(+). (2) (R)-1-aminopropan-2-ol + adenosylcob(III)yrate + ATP = adenosylcob(III)inamide + ADP + phosphate + H(+)
- CobU, Adenosyl cobinamide kinase/adenosyl cobinamide phosphate guanylyltransferase (COG2087; EC 2.7.7.62;EC 2.7.1.156): MMC1_RS12165 (WP_011713995.1, 172 aa)
  adenosylcob(III)inamide phosphate + GTP + H(+) = adenosylcob(III)inamide-GDP + diphosphate; (1) adenosylcob(III)inamide + GTP = adenosylcob(III)inamide phosphate + GDP + H(+). (2) adenosylcob(III)inamide + ATP = adenosylcob(III)inamide phosphate + ADP + H(+)
- CobS, Cobalamin synthase CobS (adenosylcobinamide-GDP ribazoletransferase) (COG0368; EC 2.7.8.26): MMC1_RS16785 (WP_160162732.1, 264 aa)
  (1) alpha-ribazole + adenosylcob(III)inamide-GDP = adenosylcob(III)alamin + GMP + H(+). (2) alpha-ribazole 5'-phosphate + adenosylcob(III)inamide-GDP = adenosylcob(III)alamin 5'-phosphate + GMP + H(+)
- SirB, Sirohydrochlorin ferrochelatase (COG2138; EC 4.99.1.3): MMC1_RS16060 (WP_011714688.1, 279 aa)
  (1) Co-sirohydrochlorin + 2 H(+) = sirohydrochlorin + Co(2+). (2) Co-precorrin-2 + 3 H(+) = precorrin-2 + Co(2+)
- CbiG, Cobalt-precorrin 5A hydrolase (COG2073; EC 3.7.1.12): MMC1_RS16030 (WP_011714682.1, 132 aa), MMC1_RS16035 (WP_011714683.1, 249 aa)
  Co-precorrin-5A + H2O = Co-precorrin-5B + acetaldehyde + H(+)
- CbiD, Cobalt-precorrin-5B methyltransferase (COG1903; EC 2.1.1.195): MMC1_RS16050 (WP_011714686.1, 381 aa)
  Co-precorrin-5B + S-adenosyl-L-methionine = Co-precorrin-6A + S-adenosyl-L-homocysteine
- CobT, NaMN:DMB phosphoribosyltransferase (COG2038; EC 2.4.2.21): MMC1_RS16790 (WP_011714831.1, 363 aa)
  5,6-dimethylbenzimidazole + nicotinate beta-D-ribonucleotide = alpha-ribazole 5'-phosphate + nicotinate + H(+)
Not found in this genome: CobK (COG2099), CobN (COG1429), CobT2 (COG4547), PduO (COG2096), CobY (COG2266), CbiK (COG4822), CbiZ (COG1865)

Pathway or system: Cobalamine/B12 biosynthesis.
